AGORA2 Clostridium baratii str Sullivan: Urea cycle
Organism: Clostridium baratii str Sullivan
5 reactions and 4 genes.

- Acetyl-CoA + L-glutamate => N-acetyl-L-glutamate(2-) + CoA + H+ in the cytosol. N-acetylglutamate synthase (EC 2.3.1.1), encoded by U729_RS01990.
- N(2)-acetyl-L-ornithine + H2O <=> Acetate + Ornithine in the cytosol. Acetylornithine deacetylase, reversible (EC 3.5.1.14, 3.5.1.16), encoded by U729_RS03550.
- Carbamoyl phosphate + Ornithine <=> L-citrulline + H+ + phosphate in the cytosol. ornithine carbamoyltransferase (EC 2.1.3.3), encoded by U729_RS02005.
- 2-acetamido-5-oxopentanoate + NADP+ + phosphate <=> N-acetyl-L-gamma-glutamyl phosphate(3-) + H+ + NADPH in the cytosol. N-acetyl-g-glutamyl-phosphate reductase (EC 1.2.1.38), encoded by U729_RS01985.
- L-Glutamate 5-semialdehyde => 1-Pyrroline-5-carboxylate + H2O + H+ in the cytosol. L-Glutamate 5-Semialdehyde Dehydratase (Spontaneous), no gene assigned.